Organism: Pachysolen tannophilus NRRL Y-2460. Proteins placed by automatic annotation (unreviewed entries).

Member: deoxyhypusine monooxygenase (EC 1.14.99.29). Genes: LIA1 (PACTADRAFT_51148, A0A1E4TR91)
  [eIF5A protein]-deoxyhypusine + AH2 + O2 = [eIF5A protein]-hypusine + A + H2O [RHEA:14101]

Pathway: eIF5A hypusination (protein modification) in Pachysolen tannophilus NRRL Y-2460.
